A KEGG organism pathway
Organism: Pseudocercospora fijiensis (Eukaryotes > Fungi > Ascomycetes > Dothideomycetes)
The steps and any description are KEGG's general ones. This genome's genes are matched to them by orthology.

[Reaction sequence 1 (genes listed for only part of it)]
(1) Geranylgeranyl diphosphate => Prephytoene diphosphate. 2 Geranylgeranyl diphosphate <=> Diphosphate + Prephytoene diphosphate (R02065, EC 2.5.1.32). Catalysed by 15-cis-phytoene synthase / lycopene beta-cyclase: MYCFIDRAFT_63182.
(2) Prephytoene diphosphate => 15-cis-Phytoene. Prephytoene diphosphate <=> Diphosphate + 15-cis-Phytoene (R04218, EC 2.5.1.32). Catalysed by 15-cis-phytoene synthase / lycopene beta-cyclase: MYCFIDRAFT_63182.
(3) 15-cis-Phytoene => 15,9'-dicis-Phytofluene. Reaction R09653. No gene is listed for this step.
(4) 15,9'-dicis-Phytofluene => 9,15,9'-tricis-zeta-Carotene. Reaction R09654. No gene is listed for this step.
(5) 9,15,9'-tricis-zeta-Carotene => 9,9'-dicis-zeta-Carotene. Reaction R09655. No gene is listed for this step.
(6) 9,9'-dicis-zeta-Carotene => 7,9,9'-tricis-Neurosporene. Reaction R09656. No gene is listed for this step.
(7) 7,9,9'-tricis-Neurosporene => 7,9,7',9'-tetracis-Lycopene. Reaction R09658. No gene is listed for this step.
(8) 7,9,7',9'-tetracis-Lycopene => Lycopene. Reaction R07512. No gene is listed for this step.
(9) From the product of step 2: 15-cis-Phytoene => all-trans-Phytofluene. 15-cis-Phytoene + Acceptor <=> all-trans-Phytofluene + Reduced acceptor (R09692, EC 1.3.99.30). Catalysed by phytoene desaturase (3,4-didehydrolycopene-forming): MYCFIDRAFT_29348.
(10) all-trans-Phytofluene => all-trans-zeta-Carotene. all-trans-Phytofluene + Acceptor <=> all-trans-zeta-Carotene + Reduced acceptor (R04787, EC 1.3.99.30). Catalysed by phytoene desaturase (3,4-didehydrolycopene-forming): MYCFIDRAFT_29348.
(11) all-trans-zeta-Carotene => all-trans-Neurosporene. all-trans-zeta-Carotene + Reduced acceptor + Oxygen <=> all-trans-Neurosporene + 2 H2O + Acceptor (R04798, EC 1.3.99.30). Catalysed by phytoene desaturase (3,4-didehydrolycopene-forming): MYCFIDRAFT_29348.
(12) all-trans-Neurosporene => Lycopene. all-trans-Neurosporene + Reduced acceptor + Oxygen <=> Lycopene + Acceptor + 2 H2O (R04800, EC 1.3.99.30). Catalysed by phytoene desaturase (3,4-didehydrolycopene-forming): MYCFIDRAFT_29348.

[Reaction sequence 2]
(1) Lycopene => 3,4-Dehydrolycopene. Lycopene + Reduced acceptor + Oxygen <=> 3,4-Dehydrolycopene + Acceptor + H2O (R07518, EC 1.3.99.30). Catalysed by phytoene desaturase (3,4-didehydrolycopene-forming): MYCFIDRAFT_29348.
(2) 3,4-Dehydrolycopene <=> Torulene (R10508, EC 5.5.1.19). Catalysed by 15-cis-phytoene synthase / lycopene beta-cyclase: MYCFIDRAFT_63182.
(3) Torulene => 4'-Apo-beta,psi-caroten-4'-al. Torulene + Oxygen <=> 4'-Apo-beta,psi-caroten-4'-al + 3-Methyl-2-butenal (R09782, EC 1.13.11.59). Catalysed by torulene dioxygenase: MYCFIDRAFT_142919, MYCFIDRAFT_77435.
(4) 4'-Apo-beta,psi-caroten-4'-al => Neurosporaxanthin. 4'-Apo-beta,psi-caroten-4'-al + NAD+ + H2O <=> Neurosporaxanthin + NADH + H+ (R09783, EC 1.2.1.82). Catalysed by beta-apo-4'-carotenal oxygenase: MYCFIDRAFT_135796.

[Further reactions]
Lycopene <=> gamma-Carotene (R05341, EC 5.5.1.19). Catalysed by 15-cis-phytoene synthase / lycopene beta-cyclase: MYCFIDRAFT_63182.
gamma-Carotene <=> beta-Carotene (R03824, EC 5.5.1.19). Catalysed by 15-cis-phytoene synthase / lycopene beta-cyclase: MYCFIDRAFT_63182.
Prephytoene diphosphate => 15-cis-Phytoene. Prephytoene diphosphate <=> all-trans-Phytoene + Diphosphate (R07270, EC 2.5.1.32). Catalysed by 15-cis-phytoene synthase / lycopene beta-cyclase: MYCFIDRAFT_63182.

This pathway is Carotenoid biosynthesis - Pseudocercospora fijiensis.
KEGG pathway pfj00906
Class: Metabolism > Metabolism of terpenoids and polyketides

[Modules complete in this genome]
Lycopene biosynthesis, geranylgeranyl-PP => lycopene (M00097)
Neurosporaxanthin biosynthesis, fungi, lycopene => neurosporaxanthin (M01042)
